EMBL GEMs Sphingobium cloacae NBRC 102517: Murein Biosynthesis
Organism: Sphingobium cloacae NBRC 102517
12 reactions and 8 genes.
The model file names no subsystems; reactions are grouped by the subsystem or pathway that their identifiers have in BiGG, VMH, KEGG or MetaCyc, so a group may be only a fragment of its pathway.

- H2O + Two linked disacharide pentapeptide and tripeptide murein units (uncrosslinked, middle of chain) → D-Alanine + Two linked disacharide tetrapeptide and tripeptide murein units (uncrosslinked, middle of chain) in the periplasm. Murein D,D-carboxypeptidase (murein5p3p) (periplasm) (EC 3.4.16.4), encoded by WP_066513969.1.
- H2O + Two linked disacharide tetrapeptide and tripeptide murein units (uncrosslinked, middle of chain) → D-Alanine + Two linked disacharide tripeptide murein units (uncrosslinked, middle of chain) in the periplasm. Murein L,D-carboxypeptidase (murein4p3p) (periplasm) (EC 3.4.17.13), no gene assigned.
- 2 Undecaprenyl-diphospho-N-acetylmuramoyl-(N-acetylglucosamine)-L-ala-D-glu-meso-2,6-diaminopimeloyl-D-ala-D-ala [cytosol] → 2 H+ [cytosol] + 2 Undecaprenyl diphosphate [cytosol] + Two linked disacharide pentapeptide murein units (uncrosslinked, middle of chain) [periplasm]. Murein polymerizing transglycosylase, encoded by WP_066514201.1 or WP_066517192.1 or WP_066517537.1 or WP_066518315.1 or WP_066518837.1 or (WP_066514398.1 and WP_066517192.1).
- Two linked disacharide pentapeptide murein units (uncrosslinked, middle of chain) → D-Alanine + Two disacharide linked murein units, pentapeptide crosslinked tetrapeptide (A2pm->D-ala) (middle of chain) in the periplasm. Murein crosslinking transpeptidase 1A:(A2pm->D-ala) (periplasm), encoded by WP_066516581.1 or WP_066517192.1 or WP_066517537.1.
- H2O + Two disacharide linked murein units, pentapeptide crosslinked tetrapeptide (A2pm->D-ala) (middle of chain) → D-Alanine + Two disacharide linked murein units, tetrapeptide corsslinked tetrapeptide (A2pm->D-ala) (middle of chain) in the periplasm. Murein D,D-carboxypeptidase (murein5px4p) (periplasm) (EC 3.4.16.4), encoded by WP_066513969.1.
- Two linked disacharide pentapeptide murein units (uncrosslinked, middle of chain) → D-Alanyl-D-alanine + Two disacharide linked murein units, pentapeptide corsslinked tripeptide (A2pm->A2pm) (middle of chain) in the periplasm. Murein crosslinking transpeptidase 1B:(A2pm->A2pm) (periplasm), encoded by WP_066516581.1 or WP_066517192.1 or WP_066517537.1.
- H2O + Two linked disacharide pentapeptide murein units (uncrosslinked, middle of chain) → D-Alanine + Two linked disacharide pentapeptide and tetrapeptide murein units (uncrosslinked, middle of chain) in the periplasm. Murein D,D-carboxypeptidase (murein5p5p) (periplasm) (EC 3.4.16.4), encoded by WP_066513969.1.
- H2O + Two linked disacharide pentapeptide and tetrapeptide murein units (uncrosslinked, middle of chain) → D-Alanine + Two linked disacharide tetrapeptide murein units (uncrosslinked, middle of chain) in the periplasm. Murein D,D-carboxypeptidase (murein5p4p) (periplasm) (EC 3.4.16.4), encoded by WP_066513969.1.
- H2O + Two linked disacharide tetrapeptide murein units (uncrosslinked, middle of chain) → D-Alanine + Two linked disacharide tetrapeptide and tripeptide murein units (uncrosslinked, middle of chain) in the periplasm. Murein L,D-carboxypeptidase (murein4p4p) (periplasm) (EC 3.4.17.13), no gene assigned.
- Undecaprenyl-diphospho-N-acetylmuramoyl-(N-acetylglucosamine)-L-ala-D-glu-meso-2,6-diaminopimeloyl-D-ala-D-ala [cytosol] + Two linked disacharide pentapeptide murein units (uncrosslinked, middle of chain) [periplasm] → H+ [cytosol] + Undecaprenyl diphosphate [cytosol] + Three linked disacharide pentapeptide murein units (uncrosslinked, middle of chain) [periplasm]. Murein polymerizing transglycosylase 2 (three linked units), encoded by WP_066517192.1 or WP_066517537.1 or (WP_066514398.1 and WP_066517192.1).
- Three linked disacharide pentapeptide murein units (uncrosslinked, middle of chain) → 2 D-Alanine + Three disacharide linked murein units (pentapeptide crosslinked tetrapeptide (A2pm->D-ala) tetrapeptide corsslinked tetrapeptide (A2pm->D-ala)) (middle of chain) in the periplasm. Murein crosslinking transpeptidase 1A:(A2pm->D-ala) (periplasm), encoded by WP_066516581.1 or WP_066517192.1 or WP_066517537.1.
- H2O + Three disacharide linked murein units (pentapeptide crosslinked tetrapeptide (A2pm->D-ala) tetrapeptide corsslinked tetrapeptide (A2pm->D-ala)) (middle of chain) → D-Alanine + Three disacharide linked murein units (tetrapeptide crosslinked tetrapeptide (A2pm->D-ala) & tetrapeptide corsslinked tetrapeptide (A2pm->D-ala)) (middle of chain) in the periplasm. Murein D,D-carboxypeptidase (murein5px4px4p) (periplasm) (EC 3.4.16.4), encoded by WP_066513969.1.

Genes: WP_066516581.1, WP_066517192.1, WP_066517537.1, WP_066513969.1, WP_066514201.1, WP_066518315.1, WP_066518837.1, WP_066514398.1